# Penicillin and cephalosporin biosynthesis - Streptomyces tirandamycinicus
KEGG pathway stir00311
Organism: Streptomyces tirandamycinicus (Prokaryotes > Bacteria > Actinomycetota > Streptomyces)
Derived from the reference map by orthology, which does not show that the pathway is active here.
Class: Metabolism > Biosynthesis of other secondary metabolites

Penicillins (Penams) and cephalosporins (cephems) are beta-lactam antibiotics containing 6-aminopenicillanate (6-APA) and 7-aminocephalosporanate (7-ACA) nuclei, respectively. 6-APA and 7-ACA are key intermediates for a variety of semisynthetic penicillin and cephalosporin derivatives. Penicillins are produced only by fungi, while cephalosporins (including cephamycins) are produced by fungi and bacteria. Both antibiotics are synthesized from L-2-aminoadipate, L-cysteine and L-valine through a common pathway. It starts with the condensation of these three amino acids by the non-ribosomal peptide synthetase to form the tripeptide delta-(L-2-aminoadipyl)-L-cysteinyl-D-valine (ACV). The linear ACV tripeptide is then converted to bicyclic isopenicillin N by isopenicillin N synthase, in which the beta-lactam ring is formed. Isopenicillin N is the branch point of penicillin and cephalosporin pathways.

Penicillin biosynthesis, aminoadipate + cycteine + valine => penicillin (module M00672, partly present):
1. L-2-Aminoadipate + L-Valine + L-Cysteine => delta-(L-2-Aminoadipyl)-L-cysteinyl-D-valine. L-2-Aminoadipate + L-Valine + L-Cysteine + 3 ATP + H2O <=> delta-(L-2-Aminoadipyl)-L-cysteinyl-D-valine + 3 AMP + 3 Diphosphate (R04870, EC 6.3.2.26). Catalysed by N-(5-amino-5-carboxypentanoyl)-L-cysteinyl-D-valine synthase: DDW44_23095.
2. delta-(L-2-Aminoadipyl)-L-cysteinyl-D-valine => Isopenicillin N. delta-(L-2-Aminoadipyl)-L-cysteinyl-D-valine + Oxygen <=> Isopenicillin N + 2 H2O (R04872, EC 1.21.3.1). Catalysed by isopenicillin-N synthase: DDW44_23090.
3. Isopenicillin N => Penicillin. Reaction R06361. No gene is listed for this step.

Further reactions:
- Isopenicillin N <=> Penicillin N (R04147, EC 5.1.1.17). Catalysed by isopenicillin-N epimerase: DDW44_23120.
- Penicillin => 6-Aminopenicillanate. Penicillin + H2O <=> Carboxylate + 6-Aminopenicillanate (R02170, EC 3.5.1.11). Catalysed by penicillin G amidase: DDW44_12435, DDW44_19895.
- Penicillin => Penicilloic acid. Penicillin + H2O <=> Penicilloic acid (R06363, EC 3.5.2.6). Catalysed by beta-lactamase class A: DDW44_23115.
